Glycogen biosynthesis in Dongibacter bovis

Class: Glycan biosynthesis. Proteins placed by automatic annotation (unreviewed entries).

Member: glucose-1-phosphate adenylyltransferase (EC 2.7.7.27). Genes: glgC (HF878_01720, A0A848BA42)
  alpha-D-glucose 1-phosphate + ATP + H(+) = ADP-alpha-D-glucose + diphosphate [RHEA:12120]
Member: starch synthase (EC 2.4.1.21). Genes: glgA (HF878_01700, A0A848B2T1)
  [(1->4)-alpha-D-glucosyl](n) + ADP-alpha-D-glucose = [(1->4)-alpha-D-glucosyl](n+1) + ADP + H(+) [RHEA:18189]
Other members. Genes: glgB (HF878_01705, A0A848B812)
